Pathway: Base excision repair - Ignisphaera aggregans
KEGG pathway iag03410
Organism: Ignisphaera aggregans (Prokaryotes > Archaea > Thermoproteota > Ignisphaera)
Derived from the reference map by orthology, which does not show that the pathway is active here.
Class: Genetic Information Processing > Replication and repair

[Genes]
  Igag_0563: HhH-GPD family protein [K03660; EC 3.2.2.-, 4.2.99.18]
  Igag_1927: HhH-GPD family protein [K10773; EC 3.2.2.-, 4.2.99.18]
  Igag_0031: Proliferating cell nuclear antigen, PCNA [K04802]
  Igag_0145: proliferating cell nuclear antigen PcnA [K04802]
  Igag_0150: proliferating cell nuclear antigen PcnA [K04802]
  Igag_0074: flap endonuclease 1 [K04799; EC 3.1.-.-]
  Igag_0246: DNA ligase I, ATP-dependent Dnl1 [K10747; EC 6.5.1.1, 6.5.1.6, 6.5.1.7]
  Igag_0230: phage SPO1 DNA polymerase-related protein [K21929; EC 3.2.2.27]
  Igag_1975: Endonuclease IV [K01151; EC 3.1.21.2]
